Regulon: Sme2.5_00540.1_g00005.1 targets (part 2 of 2)
Species: Solanum melongena
Database: PlantRegMap
Method: promoter scan with the factor's binding motif, no further support

Genes with the motif in their promoter, continued:
Sme2.5_03504.1_g00001.1, Sme2.5_03520.1_g00002.1, Sme2.5_03524.1_g00005.1, Sme2.5_03533.1_g00003.1, Sme2.5_03533.1_g00006.1, Sme2.5_03557.1_g00001.1, Sme2.5_03559.1_g00003.1, Sme2.5_03564.1_g00004.1, Sme2.5_03572.1_g00001.1, Sme2.5_03589.1_g00005.1, Sme2.5_03591.1_g00008.1, Sme2.5_03609.1_g00005.1, Sme2.5_03611.1_g00001.1, Sme2.5_03618.1_g00002.1, Sme2.5_03618.1_g00003.1, Sme2.5_03627.1_g00001.1, Sme2.5_03645.1_g00005.1, Sme2.5_03671.1_g00002.1, Sme2.5_03680.1_g00002.1, Sme2.5_03681.1_g00013.1, Sme2.5_03707.1_g00008.1, Sme2.5_03708.1_g00007.1, Sme2.5_03722.1_g00009.1, Sme2.5_03727.1_g00005.1, Sme2.5_03738.1_g00001.1,
Sme2.5_03753.1_g00007.1, Sme2.5_03762.1_g00002.1, Sme2.5_03763.1_g00004.1, Sme2.5_03768.1_g00005.1, Sme2.5_03768.1_g00006.1, Sme2.5_03768.1_g00009.1, Sme2.5_03772.1_g00008.1, Sme2.5_03773.1_g00002.1, Sme2.5_03773.1_g00010.1, Sme2.5_03788.1_g00004.1, Sme2.5_03792.1_g00006.1, Sme2.5_03798.1_g00002.1, Sme2.5_03813.1_g00007.1, Sme2.5_03817.1_g00007.1, Sme2.5_03844.1_g00002.1, Sme2.5_03850.1_g00005.1, Sme2.5_03852.1_g00001.1, Sme2.5_03855.1_g00001.1, Sme2.5_03864.1_g00007.1, Sme2.5_03866.1_g00004.1, Sme2.5_03877.1_g00004.1, Sme2.5_03886.1_g00004.1, Sme2.5_03892.1_g00005.1, Sme2.5_03898.1_g00001.1, Sme2.5_03908.1_g00002.1,
Sme2.5_03915.1_g00004.1, Sme2.5_03930.1_g00003.1, Sme2.5_03935.1_g00001.1, Sme2.5_03935.1_g00004.1, Sme2.5_03950.1_g00009.1, Sme2.5_03951.1_g00005.1, Sme2.5_03955.1_g00001.1, Sme2.5_03955.1_g00002.1, Sme2.5_03962.1_g00002.1, Sme2.5_03962.1_g00005.1, Sme2.5_03967.1_g00003.1, Sme2.5_03996.1_g00006.1, Sme2.5_04007.1_g00009.1, Sme2.5_04012.1_g00001.1, Sme2.5_04043.1_g00003.1, Sme2.5_04068.1_g00003.1, Sme2.5_04069.1_g00008.1, Sme2.5_04084.1_g00004.1, Sme2.5_04084.1_g00005.1, Sme2.5_04098.1_g00008.1, Sme2.5_04099.1_g00003.1, Sme2.5_04101.1_g00001.1, Sme2.5_04106.1_g00004.1, Sme2.5_04116.1_g00001.1, Sme2.5_04124.1_g00006.1,
Sme2.5_04143.1_g00003.1, Sme2.5_04145.1_g00001.1, Sme2.5_04148.1_g00001.1, Sme2.5_04155.1_g00001.1, Sme2.5_04159.1_g00008.1, Sme2.5_04169.1_g00005.1, Sme2.5_04181.1_g00004.1, Sme2.5_04183.1_g00006.1, Sme2.5_04208.1_g00001.1, Sme2.5_04214.1_g00004.1, Sme2.5_04217.1_g00003.1, Sme2.5_04218.1_g00006.1, Sme2.5_04249.1_g00005.1, Sme2.5_04251.1_g00004.1, Sme2.5_04263.1_g00002.1, Sme2.5_04269.1_g00001.1, Sme2.5_04281.1_g00003.1, Sme2.5_04287.1_g00006.1, Sme2.5_04289.1_g00006.1, Sme2.5_04350.1_g00007.1, Sme2.5_04359.1_g00003.1, Sme2.5_04359.1_g00005.1, Sme2.5_04367.1_g00004.1, Sme2.5_04368.1_g00004.1, Sme2.5_04370.1_g00002.1,
Sme2.5_04370.1_g00008.1, Sme2.5_04374.1_g00004.1, Sme2.5_04393.1_g00002.1, Sme2.5_04405.1_g00004.1, Sme2.5_04426.1_g00002.1, Sme2.5_04432.1_g00005.1, Sme2.5_04446.1_g00002.1, Sme2.5_04450.1_g00001.1, Sme2.5_04454.1_g00003.1, Sme2.5_04472.1_g00003.1, Sme2.5_04477.1_g00003.1, Sme2.5_04484.1_g00001.1, Sme2.5_04515.1_g00001.1, Sme2.5_04515.1_g00002.1, Sme2.5_04526.1_g00003.1, Sme2.5_04530.1_g00003.1, Sme2.5_04530.1_g00004.1, Sme2.5_04532.1_g00003.1, Sme2.5_04558.1_g00001.1, Sme2.5_04581.1_g00009.1, Sme2.5_04585.1_g00004.1, Sme2.5_04628.1_g00001.1, Sme2.5_04634.1_g00001.1, Sme2.5_04638.1_g00006.1, Sme2.5_04657.1_g00001.1,
Sme2.5_04707.1_g00006.1, Sme2.5_04714.1_g00002.1, Sme2.5_04719.1_g00005.1, Sme2.5_04726.1_g00005.1, Sme2.5_04729.1_g00002.1, Sme2.5_04736.1_g00003.1, Sme2.5_04736.1_g00004.1, Sme2.5_04753.1_g00002.1, Sme2.5_04759.1_g00002.1, Sme2.5_04759.1_g00003.1, Sme2.5_04759.1_g00012.1, Sme2.5_04771.1_g00010.1, Sme2.5_04771.1_g00011.1, Sme2.5_04772.1_g00006.1, Sme2.5_04781.1_g00013.1, Sme2.5_04829.1_g00004.1, Sme2.5_04835.1_g00008.1, Sme2.5_04836.1_g00002.1, Sme2.5_04861.1_g00010.1, Sme2.5_04880.1_g00001.1, Sme2.5_04891.1_g00001.1, Sme2.5_04912.1_g00007.1, Sme2.5_04914.1_g00011.1, Sme2.5_04927.1_g00003.1, Sme2.5_04933.1_g00004.1,
Sme2.5_04955.1_g00006.1, Sme2.5_04959.1_g00004.1, Sme2.5_04965.1_g00005.1, Sme2.5_04974.1_g00002.1, Sme2.5_05019.1_g00002.1, Sme2.5_05021.1_g00001.1, Sme2.5_05040.1_g00001.1, Sme2.5_05056.1_g00006.1, Sme2.5_05072.1_g00003.1, Sme2.5_05072.1_g00004.1, Sme2.5_05073.1_g00001.1, Sme2.5_05078.1_g00003.1, Sme2.5_05089.1_g00006.1, Sme2.5_05090.1_g00001.1, Sme2.5_05095.1_g00002.1, Sme2.5_05103.1_g00004.1, Sme2.5_05111.1_g00004.1, Sme2.5_05129.1_g00003.1, Sme2.5_05161.1_g00001.1, Sme2.5_05178.1_g00003.1, Sme2.5_05185.1_g00003.1, Sme2.5_05185.1_g00004.1, Sme2.5_05193.1_g00002.1, Sme2.5_05212.1_g00003.1, Sme2.5_05214.1_g00003.1,
Sme2.5_05221.1_g00001.1, Sme2.5_05239.1_g00001.1, Sme2.5_05247.1_g00010.1, Sme2.5_05254.1_g00005.1, Sme2.5_05262.1_g00005.1, Sme2.5_05262.1_g00006.1, Sme2.5_05267.1_g00007.1, Sme2.5_05270.1_g00002.1, Sme2.5_05281.1_g00006.1, Sme2.5_05308.1_g00002.1, Sme2.5_05313.1_g00004.1, Sme2.5_05315.1_g00002.1, Sme2.5_05331.1_g00006.1, Sme2.5_05344.1_g00003.1, Sme2.5_05347.1_g00004.1, Sme2.5_05347.1_g00005.1, Sme2.5_05355.1_g00003.1, Sme2.5_05356.1_g00003.1, Sme2.5_05376.1_g00002.1, Sme2.5_05392.1_g00007.1, Sme2.5_05394.1_g00004.1, Sme2.5_05398.1_g00008.1, Sme2.5_05417.1_g00008.1, Sme2.5_05444.1_g00006.1, Sme2.5_05467.1_g00003.1,
Sme2.5_05473.1_g00001.1, Sme2.5_05473.1_g00002.1, Sme2.5_05481.1_g00002.1, Sme2.5_05482.1_g00002.1, Sme2.5_05530.1_g00006.1, Sme2.5_05572.1_g00002.1, Sme2.5_05573.1_g00004.1, Sme2.5_05592.1_g00004.1, Sme2.5_05594.1_g00002.1, Sme2.5_05594.1_g00003.1, Sme2.5_05598.1_g00003.1, Sme2.5_05602.1_g00001.1, Sme2.5_05627.1_g00002.1, Sme2.5_05634.1_g00005.1, Sme2.5_05651.1_g00002.1, Sme2.5_05669.1_g00001.1, Sme2.5_05675.1_g00002.1, Sme2.5_05704.1_g00001.1, Sme2.5_05710.1_g00003.1, Sme2.5_05735.1_g00004.1, Sme2.5_05735.1_g00005.1, Sme2.5_05750.1_g00001.1, Sme2.5_05755.1_g00003.1, Sme2.5_05759.1_g00003.1, Sme2.5_05759.1_g00004.1,
Sme2.5_05767.1_g00001.1, Sme2.5_05777.1_g00002.1, Sme2.5_05785.1_g00003.1, Sme2.5_05799.1_g00001.1, Sme2.5_05807.1_g00002.1, Sme2.5_05831.1_g00002.1, Sme2.5_05835.1_g00002.1, Sme2.5_05841.1_g00001.1, Sme2.5_05841.1_g00002.1, Sme2.5_05845.1_g00005.1, Sme2.5_05878.1_g00002.1, Sme2.5_05887.1_g00001.1, Sme2.5_05899.1_g00005.1, Sme2.5_05915.1_g00001.1, Sme2.5_05926.1_g00006.1, Sme2.5_05927.1_g00002.1, Sme2.5_05937.1_g00001.1, Sme2.5_05937.1_g00002.1, Sme2.5_05938.1_g00002.1, Sme2.5_05946.1_g00003.1, Sme2.5_05962.1_g00002.1, Sme2.5_05975.1_g00003.1, Sme2.5_06002.1_g00003.1, Sme2.5_06008.1_g00003.1, Sme2.5_06012.1_g00004.1,
Sme2.5_06117.1_g00002.1, Sme2.5_06174.1_g00003.1, Sme2.5_06187.1_g00001.1, Sme2.5_06194.1_g00002.1, Sme2.5_06218.1_g00004.1, Sme2.5_06240.1_g00003.1, Sme2.5_06245.1_g00001.1, Sme2.5_06282.1_g00002.1, Sme2.5_06284.1_g00002.1, Sme2.5_06331.1_g00001.1, Sme2.5_06331.1_g00002.1, Sme2.5_06347.1_g00004.1, Sme2.5_06367.1_g00001.1, Sme2.5_06407.1_g00002.1, Sme2.5_06419.1_g00003.1, Sme2.5_06422.1_g00003.1, Sme2.5_06433.1_g00004.1, Sme2.5_06433.1_g00007.1, Sme2.5_06449.1_g00003.1, Sme2.5_06466.1_g00002.1, Sme2.5_06472.1_g00001.1, Sme2.5_06472.1_g00002.1, Sme2.5_06480.1_g00004.1, Sme2.5_06501.1_g00001.1, Sme2.5_06501.1_g00002.1,
Sme2.5_06507.1_g00005.1, Sme2.5_06508.1_g00001.1, Sme2.5_06508.1_g00002.1, Sme2.5_06514.1_g00004.1, Sme2.5_06527.1_g00003.1, Sme2.5_06541.1_g00003.1, Sme2.5_06553.1_g00002.1, Sme2.5_06557.1_g00003.1, Sme2.5_06569.1_g00001.1, Sme2.5_06569.1_g00002.1, Sme2.5_06571.1_g00001.1, Sme2.5_06574.1_g00004.1, Sme2.5_06578.1_g00002.1, Sme2.5_06599.1_g00002.1, Sme2.5_06606.1_g00001.1, Sme2.5_06610.1_g00002.1, Sme2.5_06630.1_g00008.1, Sme2.5_06645.1_g00001.1, Sme2.5_06645.1_g00002.1, Sme2.5_06655.1_g00007.1, Sme2.5_06662.1_g00001.1, Sme2.5_06663.1_g00009.1, Sme2.5_06668.1_g00002.1, Sme2.5_06673.1_g00002.1, Sme2.5_06707.1_g00001.1,
Sme2.5_06732.1_g00002.1, Sme2.5_06749.1_g00001.1, Sme2.5_06754.1_g00003.1, Sme2.5_06761.1_g00002.1, Sme2.5_06777.1_g00006.1, Sme2.5_06779.1_g00002.1, Sme2.5_06802.1_g00002.1, Sme2.5_06804.1_g00004.1, Sme2.5_06834.1_g00003.1, Sme2.5_06841.1_g00005.1, Sme2.5_06852.1_g00002.1, Sme2.5_06854.1_g00003.1, Sme2.5_06873.1_g00007.1, Sme2.5_06900.1_g00002.1, Sme2.5_06968.1_g00004.1, Sme2.5_07009.1_g00001.1, Sme2.5_07009.1_g00002.1, Sme2.5_07009.1_g00003.1, Sme2.5_07009.1_g00006.1, Sme2.5_07009.1_g00007.1, Sme2.5_07014.1_g00002.1, Sme2.5_07018.1_g00005.1, Sme2.5_07018.1_g00011.1, Sme2.5_07022.1_g00003.1, Sme2.5_07022.1_g00004.1,
Sme2.5_07026.1_g00001.1, Sme2.5_07038.1_g00001.1, Sme2.5_07044.1_g00003.1, Sme2.5_07057.1_g00004.1, Sme2.5_07084.1_g00001.1, Sme2.5_07084.1_g00002.1, Sme2.5_07087.1_g00003.1, Sme2.5_07100.1_g00001.1, Sme2.5_07100.1_g00004.1, Sme2.5_07100.1_g00005.1, Sme2.5_07116.1_g00002.1, Sme2.5_07148.1_g00001.1, Sme2.5_07179.1_g00005.1, Sme2.5_07185.1_g00001.1, Sme2.5_07241.1_g00002.1, Sme2.5_07259.1_g00004.1, Sme2.5_07296.1_g00002.1, Sme2.5_07308.1_g00002.1, Sme2.5_07310.1_g00004.1, Sme2.5_07320.1_g00003.1, Sme2.5_07370.1_g00002.1, Sme2.5_07382.1_g00002.1, Sme2.5_07406.1_g00002.1, Sme2.5_07463.1_g00003.1, Sme2.5_07484.1_g00006.1,
Sme2.5_07519.1_g00004.1, Sme2.5_07536.1_g00001.1, Sme2.5_07537.1_g00005.1, Sme2.5_07544.1_g00006.1, Sme2.5_07557.1_g00003.1, Sme2.5_07557.1_g00004.1, Sme2.5_07569.1_g00003.1, Sme2.5_07614.1_g00008.1, Sme2.5_07628.1_g00001.1, Sme2.5_07643.1_g00003.1, Sme2.5_07654.1_g00002.1, Sme2.5_07658.1_g00001.1, Sme2.5_07677.1_g00001.1, Sme2.5_07677.1_g00008.1, Sme2.5_07709.1_g00004.1, Sme2.5_07751.1_g00002.1, Sme2.5_07802.1_g00001.1, Sme2.5_07803.1_g00002.1, Sme2.5_07803.1_g00003.1, Sme2.5_07806.1_g00002.1, Sme2.5_07834.1_g00001.1, Sme2.5_07845.1_g00003.1, Sme2.5_07845.1_g00004.1, Sme2.5_07854.1_g00001.1, Sme2.5_07854.1_g00002.1,
Sme2.5_07870.1_g00003.1, Sme2.5_07892.1_g00001.1, Sme2.5_07892.1_g00006.1, Sme2.5_07892.1_g00007.1, Sme2.5_07929.1_g00003.1, Sme2.5_07977.1_g00001.1, Sme2.5_07981.1_g00001.1, Sme2.5_07981.1_g00005.1, Sme2.5_07985.1_g00002.1, Sme2.5_07995.1_g00005.1, Sme2.5_08000.1_g00003.1, Sme2.5_08022.1_g00003.1, Sme2.5_08048.1_g00001.1, Sme2.5_08052.1_g00002.1, Sme2.5_08060.1_g00002.1, Sme2.5_08073.1_g00002.1, Sme2.5_08092.1_g00002.1, Sme2.5_08104.1_g00001.1, Sme2.5_08109.1_g00004.1, Sme2.5_08149.1_g00003.1, Sme2.5_08153.1_g00004.1, Sme2.5_08187.1_g00006.1, Sme2.5_08196.1_g00003.1, Sme2.5_08196.1_g00004.1, Sme2.5_08219.1_g00003.1,
Sme2.5_08253.1_g00003.1, Sme2.5_08267.1_g00002.1, Sme2.5_08274.1_g00004.1, Sme2.5_08305.1_g00001.1, Sme2.5_08305.1_g00002.1, Sme2.5_08326.1_g00001.1, Sme2.5_08360.1_g00003.1, Sme2.5_08368.1_g00003.1, Sme2.5_08371.1_g00004.1, Sme2.5_08410.1_g00001.1, Sme2.5_08430.1_g00004.1, Sme2.5_08487.1_g00001.1, Sme2.5_08507.1_g00001.1, Sme2.5_08510.1_g00004.1, Sme2.5_08511.1_g00003.1, Sme2.5_08511.1_g00004.1, Sme2.5_08530.1_g00001.1, Sme2.5_08532.1_g00001.1, Sme2.5_08564.1_g00001.1, Sme2.5_08564.1_g00002.1, Sme2.5_08590.1_g00003.1, Sme2.5_08708.1_g00003.1, Sme2.5_08713.1_g00001.1, Sme2.5_08719.1_g00001.1, Sme2.5_08730.1_g00002.1,
Sme2.5_08730.1_g00003.1, Sme2.5_08739.1_g00002.1, Sme2.5_08739.1_g00003.1, Sme2.5_08755.1_g00001.1, Sme2.5_08774.1_g00004.1, Sme2.5_08793.1_g00001.1, Sme2.5_08802.1_g00003.1, Sme2.5_08809.1_g00004.1, Sme2.5_08809.1_g00006.1, Sme2.5_08817.1_g00003.1, Sme2.5_08821.1_g00005.1, Sme2.5_08821.1_g00006.1, Sme2.5_08831.1_g00002.1, Sme2.5_08842.1_g00001.1, Sme2.5_08858.1_g00002.1, Sme2.5_08885.1_g00001.1, Sme2.5_08887.1_g00002.1, Sme2.5_08945.1_g00002.1, Sme2.5_08952.1_g00001.1, Sme2.5_08952.1_g00002.1, Sme2.5_08952.1_g00003.1, Sme2.5_08959.1_g00004.1, Sme2.5_08978.1_g00001.1, Sme2.5_09019.1_g00004.1, Sme2.5_09023.1_g00002.1,
Sme2.5_09024.1_g00004.1, Sme2.5_09027.1_g00001.1, Sme2.5_09063.1_g00001.1, Sme2.5_09094.1_g00003.1, Sme2.5_09098.1_g00001.1, Sme2.5_09100.1_g00002.1, Sme2.5_09102.1_g00009.1, Sme2.5_09103.1_g00005.1, Sme2.5_09135.1_g00001.1, Sme2.5_09142.1_g00001.1, Sme2.5_09160.1_g00003.1, Sme2.5_09194.1_g00001.1, Sme2.5_09195.1_g00002.1, Sme2.5_09212.1_g00004.1, Sme2.5_09253.1_g00002.1, Sme2.5_09253.1_g00003.1, Sme2.5_09255.1_g00002.1, Sme2.5_09255.1_g00003.1, Sme2.5_09358.1_g00003.1, Sme2.5_09407.1_g00001.1, Sme2.5_09427.1_g00002.1, Sme2.5_09433.1_g00001.1, Sme2.5_09439.1_g00001.1, Sme2.5_09449.1_g00001.1, Sme2.5_09478.1_g00003.1,
Sme2.5_09484.1_g00005.1, Sme2.5_09497.1_g00003.1, Sme2.5_09497.1_g00006.1, Sme2.5_09555.1_g00002.1, Sme2.5_09578.1_g00001.1, Sme2.5_09644.1_g00002.1, Sme2.5_09659.1_g00001.1, Sme2.5_09674.1_g00001.1, Sme2.5_09694.1_g00001.1, Sme2.5_09702.1_g00001.1, Sme2.5_09730.1_g00002.1, Sme2.5_09733.1_g00001.1, Sme2.5_09756.1_g00002.1, Sme2.5_09762.1_g00003.1, Sme2.5_09774.1_g00002.1, Sme2.5_09797.1_g00003.1, Sme2.5_09812.1_g00003.1, Sme2.5_09835.1_g00001.1, Sme2.5_09872.1_g00001.1, Sme2.5_09872.1_g00002.1, Sme2.5_09901.1_g00003.1, Sme2.5_09907.1_g00002.1, Sme2.5_09942.1_g00001.1, Sme2.5_09948.1_g00001.1, Sme2.5_09954.1_g00002.1,
Sme2.5_09997.1_g00004.1, Sme2.5_10044.1_g00002.1, Sme2.5_10061.1_g00001.1, Sme2.5_10084.1_g00003.1, Sme2.5_10096.1_g00002.1, Sme2.5_10135.1_g00003.1, Sme2.5_10140.1_g00003.1, Sme2.5_10198.1_g00001.1, Sme2.5_10207.1_g00001.1, Sme2.5_10268.1_g00001.1, Sme2.5_10294.1_g00001.1, Sme2.5_10300.1_g00001.1, Sme2.5_10306.1_g00002.1, Sme2.5_10351.1_g00001.1, Sme2.5_10386.1_g00004.1, Sme2.5_10391.1_g00002.1, Sme2.5_10391.1_g00007.1, Sme2.5_10393.1_g00003.1, Sme2.5_10393.1_g00004.1, Sme2.5_10414.1_g00001.1, Sme2.5_10428.1_g00004.1, Sme2.5_10445.1_g00001.1, Sme2.5_10451.1_g00002.1, Sme2.5_10456.1_g00002.1, Sme2.5_10468.1_g00006.1,
Sme2.5_10469.1_g00001.1, Sme2.5_10510.1_g00003.1, Sme2.5_10525.1_g00002.1, Sme2.5_10525.1_g00004.1, Sme2.5_10611.1_g00001.1, Sme2.5_10620.1_g00001.1, Sme2.5_10639.1_g00003.1, Sme2.5_10712.1_g00001.1, Sme2.5_10755.1_g00003.1, Sme2.5_10812.1_g00002.1, Sme2.5_10820.1_g00001.1, Sme2.5_10829.1_g00003.1, Sme2.5_10857.1_g00001.1, Sme2.5_10857.1_g00002.1, Sme2.5_10866.1_g00002.1, Sme2.5_10878.1_g00001.1, Sme2.5_10879.1_g00002.1, Sme2.5_10886.1_g00002.1, Sme2.5_10899.1_g00002.1, Sme2.5_10903.1_g00003.1, Sme2.5_10907.1_g00002.1, Sme2.5_10927.1_g00004.1, Sme2.5_10933.1_g00003.1, Sme2.5_10959.1_g00002.1, Sme2.5_11008.1_g00001.1,
Sme2.5_11023.1_g00001.1, Sme2.5_11037.1_g00001.1, Sme2.5_11068.1_g00001.1, Sme2.5_11081.1_g00001.1, Sme2.5_11116.1_g00003.1, Sme2.5_11116.1_g00004.1, Sme2.5_11192.1_g00001.1, Sme2.5_11197.1_g00001.1, Sme2.5_11202.1_g00001.1, Sme2.5_11210.1_g00001.1, Sme2.5_11217.1_g00001.1, Sme2.5_11220.1_g00002.1, Sme2.5_11221.1_g00002.1, Sme2.5_11232.1_g00002.1, Sme2.5_11258.1_g00003.1, Sme2.5_11335.1_g00001.1, Sme2.5_11344.1_g00001.1, Sme2.5_11379.1_g00005.1, Sme2.5_11379.1_g00006.1, Sme2.5_11390.1_g00002.1, Sme2.5_11421.1_g00001.1, Sme2.5_11421.1_g00002.1, Sme2.5_11428.1_g00002.1, Sme2.5_11474.1_g00002.1, Sme2.5_11488.1_g00001.1,
Sme2.5_11491.1_g00001.1, Sme2.5_11494.1_g00001.1, Sme2.5_11506.1_g00001.1, Sme2.5_11570.1_g00002.1, Sme2.5_11583.1_g00001.1, Sme2.5_11610.1_g00001.1, Sme2.5_11645.1_g00002.1, Sme2.5_11718.1_g00002.1, Sme2.5_11732.1_g00001.1, Sme2.5_11854.1_g00001.1, Sme2.5_11856.1_g00002.1, Sme2.5_11932.1_g00003.1, Sme2.5_11932.1_g00004.1, Sme2.5_11944.1_g00002.1, Sme2.5_11981.1_g00001.1, Sme2.5_11996.1_g00002.1, Sme2.5_12038.1_g00003.1, Sme2.5_12046.1_g00003.1, Sme2.5_12054.1_g00001.1, Sme2.5_12066.1_g00001.1, Sme2.5_12071.1_g00001.1, Sme2.5_12071.1_g00002.1, Sme2.5_12086.1_g00001.1, Sme2.5_12100.1_g00001.1, Sme2.5_12140.1_g00003.1,
Sme2.5_12140.1_g00004.1, Sme2.5_12140.1_g00005.1, Sme2.5_12140.1_g00006.1, Sme2.5_12142.1_g00001.1, Sme2.5_12156.1_g00002.1, Sme2.5_12157.1_g00001.1, Sme2.5_12228.1_g00001.1, Sme2.5_12280.1_g00002.1, Sme2.5_12310.1_g00001.1, Sme2.5_12314.1_g00001.1, Sme2.5_12323.1_g00001.1, Sme2.5_12324.1_g00004.1, Sme2.5_12345.1_g00001.1, Sme2.5_12366.1_g00001.1, Sme2.5_12378.1_g00001.1, Sme2.5_12384.1_g00004.1, Sme2.5_12459.1_g00001.1, Sme2.5_12479.1_g00003.1, Sme2.5_12538.1_g00003.1, Sme2.5_12566.1_g00002.1, Sme2.5_12581.1_g00003.1, Sme2.5_12599.1_g00001.1, Sme2.5_12604.1_g00003.1, Sme2.5_12621.1_g00001.1, Sme2.5_12622.1_g00001.1,
Sme2.5_12639.1_g00001.1, Sme2.5_12650.1_g00002.1, Sme2.5_12685.1_g00001.1, Sme2.5_12699.1_g00003.1, Sme2.5_12699.1_g00004.1, Sme2.5_12711.1_g00004.1, Sme2.5_12746.1_g00001.1, Sme2.5_12809.1_g00002.1, Sme2.5_12851.1_g00001.1, Sme2.5_12857.1_g00002.1, Sme2.5_12866.1_g00001.1, Sme2.5_12891.1_g00001.1, Sme2.5_12891.1_g00002.1, Sme2.5_12894.1_g00001.1, Sme2.5_12914.1_g00002.1, Sme2.5_12915.1_g00002.1, Sme2.5_12960.1_g00002.1, Sme2.5_12990.1_g00001.1, Sme2.5_13015.1_g00001.1, Sme2.5_13035.1_g00001.1, Sme2.5_13041.1_g00002.1, Sme2.5_13156.1_g00003.1, Sme2.5_13288.1_g00001.1, Sme2.5_13374.1_g00004.1, Sme2.5_13376.1_g00001.1,
Sme2.5_13393.1_g00001.1, Sme2.5_13468.1_g00001.1, Sme2.5_13578.1_g00001.1, Sme2.5_13585.1_g00001.1, Sme2.5_13595.1_g00001.1, Sme2.5_13624.1_g00002.1, Sme2.5_13666.1_g00001.1, Sme2.5_13724.1_g00001.1, Sme2.5_13743.1_g00001.1, Sme2.5_13790.1_g00003.1, Sme2.5_13809.1_g00002.1, Sme2.5_13833.1_g00004.1, Sme2.5_13874.1_g00003.1, Sme2.5_13888.1_g00001.1, Sme2.5_13913.1_g00004.1, Sme2.5_13946.1_g00002.1, Sme2.5_14004.1_g00004.1, Sme2.5_14017.1_g00001.1, Sme2.5_14028.1_g00001.1, Sme2.5_14075.1_g00002.1, Sme2.5_14205.1_g00001.1, Sme2.5_14210.1_g00002.1, Sme2.5_14211.1_g00001.1, Sme2.5_14211.1_g00002.1, Sme2.5_14301.1_g00001.1,
Sme2.5_14352.1_g00001.1, Sme2.5_14361.1_g00005.1, Sme2.5_14399.1_g00002.1, Sme2.5_14420.1_g00010.1, Sme2.5_14479.1_g00002.1, Sme2.5_14484.1_g00001.1, Sme2.5_14486.1_g00001.1, Sme2.5_14501.1_g00002.1, Sme2.5_14502.1_g00002.1, Sme2.5_14503.1_g00001.1, Sme2.5_14507.1_g00002.1, Sme2.5_14517.1_g00001.1, Sme2.5_14565.1_g00003.1, Sme2.5_14581.1_g00002.1, Sme2.5_14590.1_g00001.1, Sme2.5_14652.1_g00002.1, Sme2.5_14674.1_g00001.1, Sme2.5_14674.1_g00002.1, Sme2.5_14676.1_g00003.1, Sme2.5_14707.1_g00001.1, Sme2.5_14804.1_g00007.1, Sme2.5_14807.1_g00003.1, Sme2.5_14953.1_g00004.1, Sme2.5_14980.1_g00002.1, Sme2.5_15047.1_g00002.1,
Sme2.5_15058.1_g00001.1, Sme2.5_15076.1_g00001.1, Sme2.5_15076.1_g00002.1, Sme2.5_15091.1_g00001.1, Sme2.5_15182.1_g00001.1, Sme2.5_15188.1_g00001.1, Sme2.5_15259.1_g00003.1, Sme2.5_15286.1_g00001.1, Sme2.5_15334.1_g00004.1, Sme2.5_15375.1_g00002.1, Sme2.5_15457.1_g00002.1, Sme2.5_15527.1_g00001.1, Sme2.5_15564.1_g00002.1, Sme2.5_15602.1_g00002.1, Sme2.5_15628.1_g00001.1, Sme2.5_15628.1_g00002.1, Sme2.5_15653.1_g00001.1, Sme2.5_15670.1_g00002.1, Sme2.5_15696.1_g00002.1, Sme2.5_15762.1_g00001.1, Sme2.5_15810.1_g00001.1, Sme2.5_15810.1_g00003.1, Sme2.5_15818.1_g00002.1, Sme2.5_15918.1_g00001.1, Sme2.5_15991.1_g00001.1,
Sme2.5_16018.1_g00001.1, Sme2.5_16150.1_g00001.1, Sme2.5_16150.1_g00004.1, Sme2.5_16335.1_g00002.1, Sme2.5_16362.1_g00001.1, Sme2.5_16414.1_g00002.1, Sme2.5_16525.1_g00002.1, Sme2.5_16546.1_g00001.1, Sme2.5_16559.1_g00001.1, Sme2.5_16566.1_g00001.1, Sme2.5_16723.1_g00001.1, Sme2.5_16735.1_g00001.1, Sme2.5_16833.1_g00001.1, Sme2.5_16848.1_g00002.1, Sme2.5_16877.1_g00001.1, Sme2.5_16953.1_g00001.1, Sme2.5_17075.1_g00001.1, Sme2.5_17195.1_g00001.1, Sme2.5_17228.1_g00001.1, Sme2.5_17262.1_g00002.1, Sme2.5_17272.1_g00002.1, Sme2.5_17314.1_g00001.1, Sme2.5_17336.1_g00001.1, Sme2.5_17356.1_g00001.1, Sme2.5_17388.1_g00001.1,
Sme2.5_17429.1_g00001.1, Sme2.5_17460.1_g00001.1, Sme2.5_17612.1_g00001.1, Sme2.5_17749.1_g00003.1, Sme2.5_17749.1_g00006.1, Sme2.5_17853.1_g00001.1, Sme2.5_17853.1_g00002.1, Sme2.5_17932.1_g00001.1, Sme2.5_18080.1_g00001.1, Sme2.5_18128.1_g00001.1, Sme2.5_18208.1_g00001.1, Sme2.5_18208.1_g00002.1, Sme2.5_18210.1_g00002.1, Sme2.5_18251.1_g00003.1, Sme2.5_18251.1_g00004.1, Sme2.5_18338.1_g00003.1, Sme2.5_18338.1_g00004.1, Sme2.5_18358.1_g00001.1, Sme2.5_18392.1_g00002.1, Sme2.5_18397.1_g00002.1, Sme2.5_18409.1_g00001.1, Sme2.5_18549.1_g00001.1, Sme2.5_18583.1_g00001.1, Sme2.5_18776.1_g00001.1, Sme2.5_18840.1_g00001.1,
Sme2.5_18878.1_g00002.1, Sme2.5_18889.1_g00001.1, Sme2.5_18903.1_g00002.1, Sme2.5_18940.1_g00002.1, Sme2.5_18949.1_g00001.1, Sme2.5_18970.1_g00001.1, Sme2.5_18979.1_g00001.1, Sme2.5_18992.1_g00001.1, Sme2.5_19021.1_g00002.1, Sme2.5_19091.1_g00001.1, Sme2.5_19095.1_g00001.1, Sme2.5_19099.1_g00001.1, Sme2.5_19187.1_g00001.1, Sme2.5_19381.1_g00002.1, Sme2.5_19472.1_g00003.1, Sme2.5_19540.1_g00001.1, Sme2.5_19704.1_g00001.1, Sme2.5_19717.1_g00001.1, Sme2.5_19853.1_g00001.1, Sme2.5_20209.1_g00001.1, Sme2.5_20224.1_g00001.1, Sme2.5_20255.1_g00002.1, Sme2.5_20428.1_g00001.1, Sme2.5_20647.1_g00001.1, Sme2.5_20838.1_g00001.1,
Sme2.5_21000.1_g00001.1, Sme2.5_21039.1_g00001.1, Sme2.5_21048.1_g00001.1, Sme2.5_21048.1_g00002.1, Sme2.5_21119.1_g00001.1, Sme2.5_21481.1_g00002.1, Sme2.5_21500.1_g00002.1, Sme2.5_21554.1_g00001.1, Sme2.5_21782.1_g00001.1, Sme2.5_22153.1_g00001.1, Sme2.5_22185.1_g00001.1, Sme2.5_22239.1_g00001.1, Sme2.5_22404.1_g00001.1, Sme2.5_22412.1_g00001.1, Sme2.5_22522.1_g00001.1, Sme2.5_22817.1_g00001.1, Sme2.5_23060.1_g00001.1, Sme2.5_23121.1_g00001.1, Sme2.5_23227.1_g00002.1, Sme2.5_23246.1_g00002.1, Sme2.5_23247.1_g00001.1, Sme2.5_23441.1_g00001.1, Sme2.5_23458.1_g00001.1, Sme2.5_23458.1_g00002.1, Sme2.5_23496.1_g00001.1,
Sme2.5_23511.1_g00001.1, Sme2.5_23658.1_g00002.1, Sme2.5_23751.1_g00001.1, Sme2.5_23859.1_g00001.1, Sme2.5_23859.1_g00002.1, Sme2.5_23923.1_g00001.1, Sme2.5_23958.1_g00001.1, Sme2.5_23958.1_g00002.1, Sme2.5_24021.1_g00001.1, Sme2.5_24021.1_g00002.1, Sme2.5_24161.1_g00001.1, Sme2.5_24195.1_g00001.1, Sme2.5_24311.1_g00001.1, Sme2.5_24370.1_g00001.1, Sme2.5_24397.1_g00001.1, Sme2.5_24417.1_g00001.1, Sme2.5_24417.1_g00002.1, Sme2.5_24527.1_g00001.1, Sme2.5_24538.1_g00001.1, Sme2.5_24586.1_g00001.1, Sme2.5_24799.1_g00001.1, Sme2.5_24840.1_g00001.1, Sme2.5_24868.1_g00001.1, Sme2.5_24872.1_g00001.1, Sme2.5_24948.1_g00001.1,
Sme2.5_24967.1_g00001.1, Sme2.5_25019.1_g00001.1, Sme2.5_25050.1_g00002.1, Sme2.5_25065.1_g00002.1, Sme2.5_25268.1_g00001.1, Sme2.5_25319.1_g00001.1, Sme2.5_25516.1_g00001.1, Sme2.5_25594.1_g00001.1, Sme2.5_25594.1_g00002.1, Sme2.5_25638.1_g00001.1, Sme2.5_26236.1_g00001.1, Sme2.5_26404.1_g00001.1, Sme2.5_26471.1_g00001.1, Sme2.5_26511.1_g00001.1, Sme2.5_26846.1_g00001.1, Sme2.5_27396.1_g00001.1, Sme2.5_27518.1_g00001.1, Sme2.5_27751.1_g00001.1, Sme2.5_27928.1_g00001.1, Sme2.5_28045.1_g00001.1, Sme2.5_28079.1_g00001.1, Sme2.5_28213.1_g00001.1, Sme2.5_28395.1_g00001.1, Sme2.5_28578.1_g00001.1, Sme2.5_28695.1_g00001.1,
Sme2.5_29132.1_g00001.1, Sme2.5_29132.1_g00002.1, Sme2.5_29364.1_g00001.1, Sme2.5_29450.1_g00001.1, Sme2.5_29957.1_g00001.1, Sme2.5_29970.1_g00001.1, Sme2.5_30096.1_g00001.1, Sme2.5_30307.1_g00001.1, Sme2.5_30528.1_g00001.1, Sme2.5_30625.1_g00001.1, Sme2.5_30700.1_g00001.1, Sme2.5_30726.1_g00001.1, Sme2.5_30953.1_g00001.1, Sme2.5_32012.1_g00001.1, Sme2.5_32029.1_g00001.1, Sme2.5_33849.1_g00001.1
